RNA processing > ribonuclease activities > RNA-dependent RNase P complex
Oropetium thomaeum, MapMan bin assignment (PLAZA 5.0)

Identifier: 16.6.3
Parent bin: RNA processing > ribonuclease activities
Child terms with annotated genes: RNA processing > ribonuclease activities > RNA-dependent RNase P complex > component POP1 (1); RNA processing > ribonuclease activities > RNA-dependent RNase P complex > component RPP30/POP2 (1); RNA processing > ribonuclease activities > RNA-dependent RNase P complex > component RPP38/POP3 (1); RNA processing > ribonuclease activities > RNA-dependent RNase P complex > component RPP29/POP4 (1); RNA processing > ribonuclease activities > RNA-dependent RNase P complex > component RPP14/POP5 (1); RNA processing > ribonuclease activities > RNA-dependent RNase P complex > component RPP25/POP6 or RPP20/POP7 (3); RNA processing > ribonuclease activities > RNA-dependent RNase P complex > component RPP21 (1)

RNA processing > ribonuclease activities > RNA-dependent RNase P complex > component POP1 (1):
Ot_Chr6_g24287

RNA processing > ribonuclease activities > RNA-dependent RNase P complex > component RPP30/POP2 (1):
Ot_Chr2_g27341

RNA processing > ribonuclease activities > RNA-dependent RNase P complex > component RPP38/POP3 (1):
Ot_Chr7_g10423

RNA processing > ribonuclease activities > RNA-dependent RNase P complex > component RPP29/POP4 (1):
Ot_Chr5_g04819

RNA processing > ribonuclease activities > RNA-dependent RNase P complex > component RPP14/POP5 (1):
Ot_Chr6_g08983

RNA processing > ribonuclease activities > RNA-dependent RNase P complex > component RPP25/POP6 or RPP20/POP7 (3):
Ot_Chr2_gn32111, Ot_Chr4_g07478, Ot_Chr6_g08612

RNA processing > ribonuclease activities > RNA-dependent RNase P complex > component RPP21 (1):
Ot_Chr3_g22273
